# Two-component system - Moraxella haemolytica
KEGG pathway mhac02020
Organism: Moraxella haemolytica (Prokaryotes > Bacteria > other Gammaproteobacteria > Moraxella)
The steps and any description are KEGG's general ones. This genome's genes are matched to them by orthology.
Class: Environmental Information Processing > Signal transduction

Two-component signal transduction systems enable bacteria to sense, respond, and adapt to changes in their environment or in their intracellular state. Each two-component system consists of a sensor protein-histidine kinase (HK) and a response regulator (RR). In the prototypical two-component pathway, the sensor HK phosphorylates its own conserved His residue in response to a signal(s) in the environment. Subsequently, the phosphoryl group of HK is transferred onto a specific Asp residue on the RR. The activated RR can then effect changes in cellular physiology, often by regulating gene expression. Two-component pathways thus often enable cells to sense and respond to stimuli by inducing changes in transcription.

Interactions and regulation (reference wiring, genes placed by orthology):
Potassium cation is linked to LU276_07900 [envZ] (relation type not given).
LU276_07900 [envZ] activates ompR by phosphorylation.
LU276_07905 [rstB] activates LU276_07910 [rstA] by phosphorylation.
LU276_00685 [barA] activates LU276_04505 [uvrY] by phosphorylation.

Genes:
LU276_07900: ATP-binding protein [K07638; EC 2.7.13.3]
ompR (LU276_00280): two-component system response regulator OmpR [K07659]
LU276_07905: ATP-binding protein [K07639; EC 2.7.13.3]
LU276_07910: response regulator [K07661]
LU276_09215: trypsin-like peptidase domain-containing protein [K04771; EC 3.4.21.107]
LU276_00655: tripartite tricarboxylate transporter permease [K07793]
LU276_00660: tripartite tricarboxylate transporter TctB family protein [K07794]
LU276_00665: tripartite tricarboxylate transporter substrate binding protein [K07795]
dnaA (LU276_00005): chromosomal replication initiator protein DnaA [K02313]
LU276_03600: M15 family metallopeptidase [K07260; EC 3.4.17.14]
LU276_09605: LytTR family transcriptional regulator [K08083]
LU276_00685: ATP-binding protein [K07678; EC 2.7.13.3]
LU276_04505: response regulator [K07689]
glnD (LU276_08120): [protein-PII] uridylyltransferase [K00990; EC 2.7.7.59]
glnA (LU276_04165): type I glutamate--ammonia ligase [K01915; EC 6.3.1.2]
LU276_09090: TIGR00366 family protein [K02106]
LU276_03300: acetyl-CoA C-acetyltransferase [K00626; EC 2.3.1.9]
LU276_07580: pilin [K02650]
petA (LU276_03220): ubiquinol-cytochrome c reductase iron-sulfur subunit [K00411; EC 7.1.1.8]
LU276_03215: cytochrome bc complex cytochrome b subunit [K00412]
LU276_03210: cytochrome c1 [K00413]
ccoN (LU276_02885): cytochrome-c oxidase, cbb3-type subunit I [K00404; EC 7.1.1.9]
ccoO (LU276_02890): cytochrome-c oxidase, cbb3-type subunit II [K00405]
LU276_02895: cbb3-type cytochrome c oxidase subunit 3 [K00407]
ccoP (LU276_02900): cytochrome-c oxidase, cbb3-type subunit III [K00406]
LU276_02840: TolC family protein [K12340]
LU276_03000: low molecular weight phosphotyrosine protein phosphatase [K25307; EC 3.1.3.48]
